One subsystem of 16bestgem Undaria pinnatifida, a genome-scale metabolic model of Undaria pinnatifida: 7 reactions and 1 gene.

- L-tyrosine + dioxygen => dopaquinone + H2O in the cytosol. L-Tyrosine,L-dopa:oxygen oxidoreductase, encoded by UNPIN0056CG0410.
- dopaquinone + L-cysteine => 5-S-cysteinyldopa in the cytosol. R08848, no gene assigned.
- 5-S-cysteinyldopa + dopaquinone => 5-S-cysteinyldopaquinone + L-dopa in the cytosol. RXN-18895, no gene assigned.
- 5-S-cysteinyldopaquinone => 7-[(2S)-2-amino-2-carboxylatoethyl]-5-hydroxy-2H-1,4-benzothiazine-3-carboxylate + H2O + H+ in the cytosol. RXN-18896, no gene assigned.
- 2-S-cysteinyldopa + dopaquinone => 2-S-cysteinyldopaquinone + L-dopa in the cytosol. RXN-18894, no gene assigned.
- 2-S-cysteinyldopaquinone => H2O + H+ + 8-[(2S)-2-amino-2-carboxylatoethyl]-5-hydroxy-2H-1,4-benzothiazine-3-carboxylate in the cytosol. RXN-18897, no gene assigned.
- dopaquinone + L-cysteine => 2-S-cysteinyldopa in the cytosol. RXN-18899, no gene assigned.

Subsystem: pheomelanin biosynthesis